# Protein homeostasis > protein quality control > ER Quality Control (ERQC) machinery > BiP chaperone system > ERdj3B-BiP-SDF2 chaperone complex > co-chaperone component ERdj3a

Organism: Petunia axillaris
Source: MapMan bin assignment (PLAZA 5.0)

Genes assigned to this bin (1):
- Peaxi162Scf00058g03014

Identifier: 19.1.1.2.1.2
Parent bin: Protein homeostasis > protein quality control > ER Quality Control (ERQC) machinery > BiP chaperone system > ERdj3B-BiP-SDF2 chaperone complex
